Pentose and glucuronate interconversions - Nocardia yamanashiensis
KEGG pathway nya00040
Organism: Nocardia yamanashiensis (Prokaryotes > Bacteria > Actinomycetota > Nocardia)
Projected from a reference pathway through KEGG orthologs, so not all of it need apply to this organism.
Class: Metabolism > Carbohydrate metabolism

[Reactions]
* UDP-glucose <=> UDP-glucuronate. UDP-glucose + H2O + 2 NAD+ <=> UDP-glucuronate + 2 NADH + 2 H+ (R00286, EC 1.1.1.22). Catalysed by UDPglucose 6-dehydrogenase: LTV02_28995.
* D-Xylulose <=> D-Xylulose 5-phosphate. ATP + D-Xylulose <=> ADP + D-Xylulose 5-phosphate (R01639, EC 2.7.1.17). Catalysed by xylulokinase: LTV02_38540, xylB (LTV02_38560).
* D-Glucose 1-phosphate => UDP-glucose. UTP + D-Glucose 1-phosphate <=> Diphosphate + UDP-glucose (R00289, EC 2.7.7.9). Catalysed by UTP--glucose-1-phosphate uridylyltransferase: LTV02_34620, LTV02_23145.
* D-Fructuronate <=> D-Mannonate. D-Mannonate + NAD+ <=> D-Fructuronate + NADH + H+ (R02454, EC 1.1.1.57). Catalysed by fructuronate reductase: LTV02_17875.
* D-Xylose <=> D-Xylulose (R01432, EC 5.3.1.5). Catalysed by xylose isomerase: xylA (LTV02_08100).
* D-Ribulose 5-phosphate <=> D-Xylulose 5-phosphate (R01529, EC 5.1.3.1). Catalysed by ribulose-phosphate 3-epimerase: rpe (LTV02_06855).
* D-Arabinose <=> D-Ribulose (R01577, EC 5.3.1.3). Catalysed by L-fucose/D-arabinose isomerase: LTV02_38535.
* D-Ribulose 1-phosphate <=> Glycerone phosphate + Glycolaldehyde (R12696, EC 4.1.2.17). Catalysed by L-fuculose-phosphate aldolase: LTV02_00830.
